Organism: Peteryoungia ipomoeae. Proteins placed by automatic annotation (unreviewed entries).

Member: pyruvate, water dikinase (EC 2.7.9.2). Genes: ppsA (FAA97_13490, A0A4S8NZK0)
  pyruvate + ATP + H2O = phosphoenolpyruvate + AMP + phosphate + 2 H(+) [RHEA:11364]
Member: glucose-6-phosphate isomerase (EC 5.3.1.9). Genes: pgi (FAA97_07790, A0A4S8P3E5)
  alpha-D-glucose 6-phosphate = beta-D-fructose 6-phosphate [RHEA:11816]
Member: triose-phosphate isomerase (EC 5.3.1.1). Genes: FAA97_18050 (A0A4S8NSW3), tpiA (FAA97_03335, A0A4S8P529)
  D-glyceraldehyde 3-phosphate = dihydroxyacetone phosphate [RHEA:18585]
Member: phosphoenolpyruvate carboxykinase (ATP) (EC 4.1.1.49). Genes: pckA (FAA97_12525, A0A4V4HMG1)
  oxaloacetate + ATP = phosphoenolpyruvate + ADP + CO2 [RHEA:18617]
Member: pyruvate carboxylase (EC 6.4.1.1). Genes: pyc (FAA97_13720, A0A4S8P3S2)
  hydrogencarbonate + pyruvate + ATP = oxaloacetate + ADP + phosphate + H(+) [RHEA:20844]

Pathway: gluconeogenesis (carbohydrate biosynthesis) in Peteryoungia ipomoeae.
